Organism: Tsukamurella conjunctivitidis. Proteins placed by automatic annotation (unreviewed entries).

Other members. Genes: FK530_20075 (A0A5C5RYT8), acpP (FK530_08345, A0A5C5S371)

Pathway: fatty acid biosynthesis (lipid metabolism) in Tsukamurella conjunctivitidis.
